(R)-mevalonate degradation in Granulicatella balaenopterae

Class: Metabolic intermediate metabolism. Proteins placed by automatic annotation (unreviewed entries).

Sub-pathway: (S)-3-hydroxy-3-methylglutaryl-CoA from (R)-mevalonate
Step 1 of 1: hydroxymethylglutaryl-CoA reductase (EC 1.1.1.88). Genes: SAMN05421767_10134 (A0A1H9GSS3)
  (R)-mevalonate + 2 NAD(+) + CoA = (3S)-3-hydroxy-3-methylglutaryl-CoA + 2 NADH + 2 H(+) [RHEA:14833]
